IMP biosynthesis via salvage pathway in Microstroma glucosiphilum

Class: Purine metabolism. Proteins placed by automatic annotation (unreviewed entries).

Other members. Genes: BCV69DRAFT_281713 (A0A316UF74)
